Organism: Gloeophyllum trabeum ATCC 11539. Proteins placed by automatic annotation (unreviewed entries).

Sub-pathway: L-glutamate from L-proline
Step 2 of 2: L-glutamate gamma-semialdehyde dehydrogenase (EC 1.2.1.88). Genes: GLOTRDRAFT_113780 (S7QI92)
  L-glutamate 5-semialdehyde + NAD(+) + H2O = L-glutamate + NADH + 2 H(+) [RHEA:30235]

Pathway: L-proline degradation into L-glutamate (amino-acid degradation) in Gloeophyllum trabeum ATCC 11539.
